Chromatin organisation > post-translational histone modification > histone acetylation > NuA4 histone acetyltransferase complex > assembly platform > assembly platform component TRA1
Salvia bowleyana, MapMan bin assignment (PLAZA 5.0)

Identifier: 12.3.1.1.2.2
Parent bin: Chromatin organisation > post-translational histone modification > histone acetylation > NuA4 histone acetyltransferase complex > assembly platform

Genes assigned to this bin (1):
- SalBow3G1624
